A KEGG organism pathway
Organism: Streptococcus urinalis (Prokaryotes > Bacteria > Bacilli > Streptococcus)
Genes are placed on KEGG's reference pathway by orthology. The organism may not use every step.

## Reactions
* Catechol => 2-Hydroxymuconate semialdehyde. Catechol + Oxygen <=> 2-Hydroxymuconate semialdehyde (R00816, EC 1.13.11.2). Catalysed by catechol 2,3-dioxygenase: catE (NCTC13766_00064).
* 2-Hydroxymuconate <=> gamma-Oxalocrotonate (R03966, EC 5.3.2.6). Catalysed by 4-oxalocrotonate tautomerase: xylH (NCTC13766_01061).
* 2-Carboxy-2,5-dihydro-5-oxofuran-2-acetate <=> 2-Oxo-2,3-dihydrofuran-5-acetate. 2-Carboxy-2,5-dihydro-5-oxofuran-2-acetate <=> 2-Oxo-2,3-dihydrofuran-5-acetate + CO2 (R03470, EC 4.1.1.44). Catalysed by 4-carboxymuconolactone decarboxylase: NCTC13766_01323.
* (S)-3-Hydroxybutanoyl-CoA => Acetoacetyl-CoA. (S)-3-Hydroxybutanoyl-CoA + NADP+ <=> Acetoacetyl-CoA + NADPH + H+ (R01976, EC 1.1.1.157). Catalysed by 3-hydroxybutyryl-CoA dehydrogenase: fadB2 (NCTC13766_00727).
* Acetoacetyl-CoA => Acetyl-CoA. 2 Acetyl-CoA <=> CoA + Acetoacetyl-CoA (R00238, EC 2.3.1.9). Catalysed by acetyl-CoA C-acetyltransferase: NCTC13766_00503.
* 3-Sulfocatechol => 2-Hydroxymuconate. 3-Sulfocatechol + Oxygen + H2O <=> 2-Hydroxymuconate + Sulfite (R07795, EC 1.13.11.2). Catalysed by catechol 2,3-dioxygenase: catE.

This pathway is Benzoate degradation - Streptococcus urinalis.
KEGG pathway surn00362
Class: Metabolism > Xenobiotics biodegradation and metabolism
